Pathway: Autoimmune thyroid disease - Oryx dammah (scimitar-horned oryx)
KEGG pathway oda05320
Organism: Oryx dammah (scimitar-horned oryx) (Eukaryotes > Animals > Mammals > Artiodactyla)
Genes are placed on KEGG's reference pathway by orthology. The organism may not use every step.
Class: Human Diseases > Immune disease

## Interactions and regulation (reference wiring, genes placed by orthology)
- Key: -> activation, -| inhibition, => induced expression, =| repressed expression, --- binding, -+- dissociation, ..> indirect effect, -/- lost interaction, ... state change.
- CD80/CD86 -> CD28
- FASLG -> FAS
- CD40LG -> CD40
- CD86 -> CD28

## Genes
- TPO (120864488): thyroid peroxidase [K00431; EC 1.11.1.8]
- 120859906: granzyme B-like [K01353; EC 3.4.21.79]
- 120860133: mast cell protease 3-like [K01353; EC 3.4.21.79]
- 120860134: mast cell protease 3-like [K01353; EC 3.4.21.79]
- 120861046: mast cell protease 1A-like [K01353; EC 3.4.21.79]
- 120861047: LOW QUALITY PROTEIN: mast cell protease 1A-like [K01353; EC 3.4.21.79]
- 120875326: mast cell protease 1A-like [K01353; EC 3.4.21.79]
- CD40 (120869122): tumor necrosis factor receptor superfamily member 5 [K03160]
- CD40LG (120882294): tumor necrosis factor ligand superfamily member 5 [K03161]
- TSHR (120852654): thyrotropin receptor [K04249]
- FASLG (120880243): tumor necrosis factor ligand superfamily member 6 [K04389]
- FAS (120873794): tumor necrosis factor receptor superfamily member 6 [K04390]
- TSHB (120856037): thyrotropin subunit beta [K05251]
- CD80 (120871276): T-lymphocyte activation antigen CD80 [K05412]
- CD86 (120870982): T-lymphocyte activation antigen CD86 isoform X1 [K05413]
- 120859897: LOW QUALITY PROTEIN: interferon alpha-2-like [K05414]
- 120860147: interferon omega-1-like [K05414]
- 120862199: interferon alpha-H [K05414]
- 120862207: interferon alpha-H-like [K05414]
- 120862234: interferon alpha-2-like [K05414]
- IL5 (120864746): interleukin-5 [K05428]
- IL2 (120870984): interleukin-2 [K05429]
- IL4 (120864752): interleukin-4 [K05430]
- IL10 (120879937): interleukin-10 [K05443]
- CD28 (120854591): T-cell-specific surface glycoprotein CD28 [K06470]
- CTLA4 (120854590): cytotoxic T-lymphocyte-associated protein 4 [K06538]
- 120859564: BOLA class I histocompatibility antigen, alpha chain BL3-7-like [K06751]
- 120860566: BOLA class I histocompatibility antigen, alpha chain BL3-7-like [K06751]
- 120864527: H-2 class I histocompatibility antigen, Q10 alpha chain-like [K06751]
- 120870505: BOLA class I histocompatibility antigen, alpha chain BL3-7-like isoform X1 [K06751]
- 120870511: BOLA class I histocompatibility antigen, alpha chain BL3-7-like isoform X1 [K06751]
- 120870513: BOLA class I histocompatibility antigen, alpha chain BL3-7-like isoform X1 [K06751]
- 120859624: BOLA class I histocompatibility antigen, alpha chain BL3-7-like [K06752]
- 120860003: BOLA class I histocompatibility antigen, alpha chain BL3-7-like [K06752]
- 120860570: SLA class II histocompatibility antigen, DQ haplotype D alpha chain-like [K06752]
- 120869766: DLA class II histocompatibility antigen, DR-1 beta chain-like [K06752]
- 120869857: HLA class II histocompatibility antigen, DM alpha chain [K06752]
- 120869858: HLA class II histocompatibility antigen, DO alpha chain-like [K06752]
- 120869859: HLA class II histocompatibility antigen, DM beta chain [K06752]
- 120869865: HLA class II histocompatibility antigen, DO beta chain isoform X1 [K06752]
- 120869866: rano class II histocompatibility antigen, A beta chain-like [K06752]
- 120869867: SLA class II histocompatibility antigen, DQ haplotype D alpha chain-like [K06752]
- 120869868: DLA class II histocompatibility antigen, DR-1 beta chain-like [K06752]
- 120870613: mamu class II histocompatibility antigen, DR alpha chain [K06752]
- 120870614: DLA class II histocompatibility antigen, DR-1 beta chain-like [K06752]
- 120870615: DLA class II histocompatibility antigen, DR-1 beta chain-like [K06752]
- 120870618: boLa class II histocompatibility antigen, DQB*0101 beta chain isoform X1 [K06752]
- 120870619: SLA class II histocompatibility antigen, DQ haplotype D alpha chain-like [K06752]
- 120870620: HLA class II histocompatibility antigen, DQ alpha 2 chain-like [K06752]
- 120870621: boLa class II histocompatibility antigen, DQB*0101 beta chain-like [K06752]
- PRF1 (120865337): perforin-1 [K07818]
- CGA (120862752): glycoprotein hormones alpha chain [K08522]
- TG (120879060): thyroglobulin [K10809]
